A KEGG organism pathway
Organism: Xanthomonas rydalmerensis (Prokaryotes > Bacteria > other Gammaproteobacteria > Xanthomonas)
Projected from a reference pathway through KEGG orthologs, so not all of it need apply to this organism.
Only part of this genome's gene assignments is listed here.

Reactions:
  Acetoacetyl-CoA => Acetyl-CoA. 2 Acetyl-CoA <=> CoA + Acetoacetyl-CoA (R00238, EC 2.3.1.9). Catalysed by acetyl-CoA C-acetyltransferase: QN244_00980.
  Delta1-Piperideine-2-carboxylate => L-Pipecolate. L-Pipecolate + NADP+ <=> Delta1-Piperideine-2-carboxylate + NADPH + H+ (R02203, EC 1.5.1.21). Catalysed by delta1-piperideine-2-carboxylate reductase: QN244_13755.
  [Dihydrolipoyllysine-residue succinyltransferase] S-glutaryldihydrolipoyllysine => Glutaryl-CoA. Glutaryl-CoA + Enzyme N6-(dihydrolipoyl)lysine <=> CoA + [Dihydrolipoyllysine-residue succinyltransferase] S-glutaryldihydrolipoyllysine (R02571, EC 2.3.1.61). Catalysed by 2-oxoglutarate dehydrogenase E2 component (dihydrolipoamide succinyltransferase): sucB (QN244_08875).
  Enzyme N6-(dihydrolipoyl)lysine => Enzyme N6-(lipoyl)lysine. Enzyme N6-(dihydrolipoyl)lysine + NAD+ <=> Enzyme N6-(lipoyl)lysine + NADH + H+ (R07618, EC 1.8.1.4). Catalysed by dihydrolipoyl dehydrogenase: lpdA (QN244_08870), lpdA (QN244_18595).

The pathway described above: Lysine degradation - Xanthomonas rydalmerensis
KEGG pathway xry00310
Class: Metabolism > Amino acid metabolism
